A KEGG organism pathway
Organism: Mirounga angustirostris (Northern elephant seal) (Eukaryotes > Animals > Mammals > Carnivora)
The steps and any description are KEGG's general ones. This genome's genes are matched to them by orthology.
Only part of this genome's gene assignments is listed here.

Interactions and regulation (reference wiring, genes placed by orthology):
* Key: -> activation, -| inhibition, => induced expression, =| repressed expression, --- binding, -+- dissociation, ..> indirect effect, -/- lost interaction, ... state change.
* RET/NCOA4 ..> HRAS/KRAS/NRAS
* HRAS/KRAS/NRAS -> BRAF
* BRAF -> MAP2K1/MAP2K2 (phosphorylation)
* MAP2K1/MAP2K2 -> MAPK3/MAPK1 (phosphorylation)
* NTRK1 group (NTRK1, TPM3, TPR, TFG, 123852604 [TPM3]) ..> HRAS/KRAS/NRAS
* PPARG/PAX8 --- RXRA/RXRG
* TP53 -/- CDKN1A; GADD45B/GADD45G/GADD45A; BAX; BAK1; DDB2; POLK
* CTNNB1 -+- CDH1
* CTNNB1 -> TCF7/TCF7L2
* TCF7/TCF7L2 => MYC; CCND1

Genes:
* CTNNB1 (123863915): catenin beta 1 [K02105]
* BAX (123855844): apoptosis regulator BAX [K02159]
* TCF7 (123856449): transcription factor 7 [K02620]
* HRAS (123856809): GTPase HRas [K02833]
* NTRK1 (123845271): neurotrophic tyrosine kinase receptor type 1 [K03176; EC 2.7.10.1]
* POLK (123859104): DNA polymerase kappa [K03511; EC 2.7.7.7]
* BRAF (123835238): B-Raf proto-oncogene serine/threonine-protein kinase [K04365; EC 2.7.11.1]
* MAP2K1 (123861074): mitogen-activated protein kinase kinase 1 [K04368; EC 2.7.12.2]
* MAP2K2 (123834235): mitogen-activated protein kinase kinase 2 [K04369; EC 2.7.12.2]
* MAPK3 (123844599): mitogen-activated protein kinase 1/3 [K04371; EC 2.7.11.24]
* MAPK1 (123852845): mitogen-activated protein kinase 1/3 [K04371; EC 2.7.11.24]
* MYC (123858719): Myc proto-oncogene protein [K04377]
* GADD45B (123834875): growth arrest and DNA-damage-inducible protein [K04402]
* GADD45G (123849492): growth arrest and DNA-damage-inducible protein [K04402]
* GADD45A (123859503): growth arrest and DNA-damage-inducible protein [K04402]
* TP53 (123854560): tumor protein p53 [K04451]
* TCF7L2 (123846859): transcription factor 7-like 2 [K04491]
* CCND1 (123856862): G1/S-specific cyclin-D1 [K04503]
* RET (123846655): proto-oncogene tyrosine-protein kinase Ret [K05126; EC 2.7.10.1]
* CDH1 (123855322): cadherin 1, type 1, E-cadherin [K05689]
* CDKN1A (123837689): cyclin-dependent kinase inhibitor 1A [K06625]
* KRAS (123840607): GTPase KRas [K07827]
* NRAS (123859231): GTPase NRas [K07828]
* RXRA (123850133): retinoid X receptor alpha [K08524]
* RXRG (123845902): retinoid X receptor gamma [K08526]
* PPARG (123833546): peroxisome proliferator-activated receptor gamma [K08530]
* NCOA4 (123846631): nuclear receptor coactivator 4 [K09289]
* TPM3 (123845730): tropomyosin 3 [K09290]
* 123852604: tropomyosin 3 [K09290]
* TPR (123846185): nucleoprotein TPR [K09291]
* TFG (123863340): protein TFG [K09292]
* PAX8 (123851073): paired box protein 8 [K09293]
* DDB2 (123857172): DNA damage-binding protein 2 [K10140]
* BAK1 (123837644): Bcl-2 homologous antagonist/killer [K14021]

The pathway described above: Thyroid cancer - Mirounga angustirostris (Northern elephant seal)
KEGG pathway mano05216
Class: Human Diseases > Cancer: specific types

Thyroid cancer is the most common endocrine malignancy and accounts for the majority of endocrine cancer- related deaths each year. More than 95% of thyroid carcinomas are derived from follicular cells. Their behavior varies from the indolent growing, well-differentiated papillary and follicular carcinomas (PTC and FTC, respectively) to the extremely aggressive undifferentiated carcinoma (UC). Somatic rearrangements of RET and TRK are almost exclusively found in PTC and may be found in early stages. The most distinctive molecular features of FTC are the prominence of aneuploidy and the high prevalence of RAS mutations and PAX8-PPAR{gamma} rearrangements. p53 seems to play a crucial role in the dedifferentiation process of thyroid carcinoma.
